EMBL GEMs Bacillus enclensis SGD 1123: Nucleotide Metabolism
Organism: Bacillus enclensis SGD 1123
4 reactions and 5 genes.
The model file names no subsystems; reactions are grouped by the subsystem or pathway that their identifiers have in BiGG, VMH, KEGG or MetaCyc, so a group may be only a fragment of its pathway.

- AMP + Inorganic triphosphate <=> ADP + Diphosphate in the cytosol. Adenylate kinase (Inorganic triphosphate) (EC 2.7.4.3), encoded by WP_032085290.1.
- CMP + H+ + H2O => Ammonium + UMP in the cytosol. CMP deaminase (EC 3.5.4.12), encoded by WP_058297824.1.
- ATP + Ammonium + UTP => ADP + CTP + 2 H+ + Phosphate in the cytosol. CTP synthase  NH3 (EC 6.3.4.2), encoded by WP_058299453.1.
- H+ + H2O + 5-Methylcytosine <=> Ammonium + Thymine in the cytosol. 5-Methylcytosine aminohydrolase (EC 3.5.4.1), encoded by WP_058300127.1 or WP_074439943.1.